Organism: Saccharothrix carnea. Proteins placed by automatic annotation (unreviewed entries).

Other members. Genes: B0I31_107229 (A0A2P8I6T8)

Pathway: protein glycosylation (protein modification) in Saccharothrix carnea.
